A KEGG organism pathway
Organism: Acetobacter orientalis (Prokaryotes > Bacteria > Alphaproteobacteria > Acetobacter)
Derived from the reference map by orthology, which does not show that the pathway is active here.

Reactions
  Ubiquinone + NADH + H+ => Ubiquinol + NAD+. Ubiquinone + NADH + H+ + 4 H+ <=> Ubiquinol + NAD+ + 4 H+ (R11945, EC 7.1.1.2). Catalysed by NADH-quinone oxidoreductase subunit B: AcetOri_orf01025; NADH-quinone oxidoreductase subunit C: AcetOri_orf01024.

Other genes on the map
  AcetOri_orf01027: NADH-quinone oxidoreductase subunit

The pathway described above: Oxidative phosphorylation - Acetobacter orientalis
KEGG pathway aot00190
Class: Metabolism > Energy metabolism

Modules complete in this genome
  NADH:quinone oxidoreductase, prokaryotes (M00144)
  Succinate dehydrogenase, prokaryotes (M00149)
  Cytochrome bc1 complex respiratory unit (M00151)
  Cytochrome o ubiquinol oxidase (M00417)
